Organism: Rattus norvegicus (translated from human by orthology)

Regulation collected from pathway and interaction resources:
- Binding partners, no direction known: A0A8I6GJ22 [HINT, Lit-BM-17; PMID 23806657, 23837592, 32513959, 33961781, 20302626, 24337577]; Ckm [HINT, HuRI, IntAct; PMID 33961781, 21516116, 25416956, 32296183]; Ckmt1 [HINT, HuRI, IntAct; PMID 20302626, 33961781, 32296183]; Cul5 [HINT, Lit-BM-17; PMID 23806657, 33961781, 17148442, 20302626, 23837592, 24337577, 26186194]; ENSRNOG00000066836 [HINT, Lit-BM-17; PMID 23806657, 23837592, 32513959, 33961781, 20302626, 24337577]; Elob [HINT, Lit-BM-17; PMID 23806657, 23837592, 32513959, 33961781, 20302626, 24337577]; Eloc [HINT, IntAct, Lit-BM-17; PMID 19159283, 23806657, 23837592, 32513959, 33961781, 20211142, 17148442, 20302626, 24337577, 26186194]; Eloc-ps4 [HINT, IntAct, Lit-BM-17; PMID 19159283, 23806657, 23837592, 32513959, 33961781, 20211142, 17148442, 20302626, 24337577, 26186194]; F7F9I0 [BioGRID, HINT, HPRD, IntAct, SPIKE; PMID 36683111, 33961781, 16189514, 19060904, 31515488]

Target: Asb9
Identifier: F1M6U5